L-threonine biosynthesis in Mucilaginibacter pallidiroseus

Class: Amino-acid biosynthesis. Proteins placed by automatic annotation (unreviewed entries).

Sub-pathway: L-threonine from L-aspartate
Step 1 of 5: aspartate kinase (EC 2.7.2.4). Genes: FPZ43_11950 (A0A563UCB9), FPZ43_02125 (A0A563UIV7)
  L-aspartate + ATP = 4-phospho-L-aspartate + ADP [RHEA:23776]
Step 1 of 5: aspartate kinase (EC 2.7.2.4); homoserine dehydrogenase (EC 1.1.1.3). Genes: thrA (FPZ43_08550, A0A563UEV2)
  L-aspartate + ATP = 4-phospho-L-aspartate + ADP [RHEA:23776]
  L-homoserine + NAD(+) = L-aspartate 4-semialdehyde + NADH + H(+) [RHEA:15757]
  L-homoserine + NADP(+) = L-aspartate 4-semialdehyde + NADPH + H(+) [RHEA:15761]
Step 2 of 5: aspartate-semialdehyde dehydrogenase (EC 1.2.1.11). Genes: asd (FPZ43_15070, A0A563U569)
  L-aspartate 4-semialdehyde + phosphate + NADP(+) = 4-phospho-L-aspartate + NADPH + H(+) [RHEA:24284]
Step 3 of 5: homoserine dehydrogenase (EC 1.1.1.3). Genes: FPZ43_01860 (A0A563UIQ5)
  L-homoserine + NADP(+) = L-aspartate 4-semialdehyde + NADPH + H(+) [RHEA:15761]
Step 4 of 5: homoserine kinase (EC 2.7.1.39). Genes: thrB (FPZ43_08545, A0A563UEU9)
  L-homoserine + ATP = O-phospho-L-homoserine + ADP + H(+) [RHEA:13985]
Step 5 of 5: threonine synthase (EC 4.2.3.1). Genes: thrC (FPZ43_08540, A0A563UF61)
  O-phospho-L-homoserine + H2O = L-threonine + phosphate [RHEA:10840]
